Tryptophan metabolism - Methylobacterium durans
KEGG pathway mets00380
Organism: Methylobacterium durans (Prokaryotes > Bacteria > Alphaproteobacteria > Methylobacterium)
Projected from a reference pathway through KEGG orthologs, so not all of it need apply to this organism.
Class: Metabolism > Amino acid metabolism

Reactions
- 3-Hydroxyanthranilate => Cinnavalininate. 2 3-Hydroxyanthranilate + 4 Oxygen <=> Cinnavalininate + 2 Superoxide + 2 Hydrogen peroxide + 2 H+ (R02670, EC 1.11.1.6). Catalysed by catalase: DK389_19655, DK389_02140, DK389_18735, DK389_30445.
- (Indol-3-yl)acetamide => Indole-3-acetate. (Indol-3-yl)acetamide + H2O <=> Indole-3-acetate + Ammonia (R03096, EC 3.5.1.4). Catalysed by amidase: DK389_28540, DK389_07795.
- 3-Indoleacetonitrile => (Indol-3-yl)acetamide. (Indol-3-yl)acetamide <=> 3-Indoleacetonitrile + H2O (R04020, EC 4.2.1.84). Catalysed by nitrile hydratase subunit alpha: nthA (DK389_26765); nitrile hydratase subunit beta: nthB (DK389_26760).
- 2-Oxoadipate => Glutaryl-CoA. 2-Oxoadipate + CoA + NAD+ <=> Glutaryl-CoA + CO2 + NADH + H+ (R01933, EC 1.2.1.-). Catalysed by dihydrolipoyl dehydrogenase: DK389_01125, DK389_12430, lpdA (DK389_26210); 2-oxoglutarate dehydrogenase E2 component (dihydrolipoamide succinyltransferase): DK389_12425.
- Glutaryl-CoA => Crotonoyl-CoA. Glutaryl-CoA + Electron-transferring flavoprotein <=> Crotonoyl-CoA + Reduced electron-transferring flavoprotein + CO2 (R02488, EC 1.3.8.6). Catalysed by glutaryl-CoA dehydrogenase: DK389_04500.
- Acetoacetyl-CoA => Acetyl-CoA. 2 Acetyl-CoA <=> CoA + Acetoacetyl-CoA (R00238, EC 2.3.1.9). Catalysed by acetyl-CoA C-acetyltransferase: DK389_11435, DK389_27750.
